Organism: Candidatus Protochlamydia naegleriophila KNic, genome GCF_001499655.1 (Chlamydiota); 2 of 10 orthologous groups of one pathway present.

- MetC, Cystathionine gamma-synthase (COG0626; EC 2.5.1.48): PNK_RS02555 (WP_059060109.1, 387 aa), PNK_RS04770 (WP_059060620.1, 380 aa)
  O-succinyl-L-homoserine + L-cysteine = L,L-cystathionine + succinate + H(+)
- MetK, S-adenosylmethionine synthetase (COG0192; EC 2.5.1.6): PNK_RS11025 (WP_059062036.1, 394 aa)
  L-methionine + ATP + H2O = S-adenosyl-L-methionine + phosphate + diphosphate
Not found in this genome: ThrA (COG0460), MetA (COG1897), MET2 (COG2021), MET17 (COG2873), MetE (COG0620), MetH1 (COG0646), MetH2 (COG1410), MetK2 (COG1812)

Pathway or system: Methionine biosynthesis.
